One subsystem of AGORA2 Escherichia sp 3 2 53FAA, a genome-scale metabolic model of Escherichia sp 3 2 53FAA, version 2.01: 9 reactions and 12 genes.

reaction | equation | compartment | EC | gene rule | PMID
Adenosine phosphosulfate reductase (Menaquinol) | Menaquinol 8 + Phosphoadenosine phosphosulfate -> 2 H+ + Menaquinone 8 + adenosine 3,5-bismonophosphate(4-) + Sulfite | cytosol | 1.8.4.8 | 469598.5.1263_12.peg | -
Sulfite reductase (ferredoxin) | 3 Oxidized ferredoxin + 3 H2O + Hydrogen sulfide <-> 3 Reduced ferredoxin + 2 H+ + Sulfite | cytosol | 1.8.7.1 | 469598.5.peg.1261 and 469598.5.peg.1262 | -
sulfite reductase (NADPH2) | 5 H+ + 3 NADPH + Sulfite -> 3 H2O + Hydrogen sulfide + 3 NADP+ | cytosol | 1.8.1.2 | 469598.5.1261_15.peg or 469598.5.1262_14.peg | -
Thiosulfate Sulfurtransferase | hydrogen cyanide + thiosulfate(2-) <-> H+ + Sulfite + thiocyanate | cytosol | 2.8.1.1 | 469598.5.peg.4201 | -
Sulfate adenyltransferase | ATP + GTP + H2O + sulfate -> 5-adenylyl sulfate(2-) + GDP + phosphate + Diphosphate | cytosol | 2.7.7.4 | 469598.5.peg.1265 and 469598.5.peg.1266 | -
Taurine dioxygenase | 2-Oxoglutarate + O2 + Taurine -> Aminoacetaldehyde + CO2 + H+ + Sulfite + Succinate | cytosol | 1.14.11.17 | 469598.5.peg.614 | -
FMN-dependent monooxygenase taurine | Reduced FMN + O2 + Taurine -> Aminoacetaldehyde + FMN + H2O + H+ + Sulfite | cytosol | - | 469598.5.peg.56 | -
AMP,sulfite:thioredoxin-disulfide oxidoreductase(adenosine-5-phosphosulfate-forming) | H2O + Phosphoadenosine phosphosulfate + Reduced thioredoxin -> AMP + 2 H+ + phosphate + Sulfite + Oxidized thioredoxin | cytosol | 1.8.4.10 | 469598.5.peg.1263 | -
Thioredoxin reductase (EC 1.8.1.9) | H+ + NADPH + Oxidized thioredoxin <-> NADP+ + Reduced thioredoxin | cytosol | 1.8.1.9 | 469598.5.peg.104 | -

Genes: 469598.5.1263_12.peg, 469598.5.peg.1261, 469598.5.peg.1262, 469598.5.peg.1263, 469598.5.peg.1265, 469598.5.peg.1266, 469598.5.1261_15.peg, 469598.5.1262_14.peg, 469598.5.peg.614, 469598.5.peg.56, 469598.5.peg.4201, 469598.5.peg.104

Subsystem: Sulfur metabolism